# Pentose and glucuronate interconversions - Massilia forsythiae
KEGG pathway mfy00040
Organism: Massilia forsythiae (Prokaryotes > Bacteria > Betaproteobacteria > Massilia)
Derived from the reference map by orthology, which does not show that the pathway is active here.
Only part of this genome's gene assignments is listed here.
Class: Metabolism > Carbohydrate metabolism

[Galacturonate degradation, bacteria, galacturonate => pyruvate + glyceraldehyde-3P (module M00631, complete in this genome)]
Step 1: D-Galacturonate <=> D-Tagaturonate (R01983, EC 5.3.1.12). Catalysed by glucuronate isomerase: uxaC (HH212_21425).
Step 2: D-Tagaturonate => D-Altronate. D-Altronate + NAD+ <=> D-Tagaturonate + NADH + H+ (R02555, EC 1.1.1.58). Catalysed by tagaturonate reductase: HH212_21435.
Step 3: D-Altronate => 2-Dehydro-3-deoxy-D-gluconate. D-Altronate <=> 2-Dehydro-3-deoxy-D-gluconate + H2O (R01540, EC 4.2.1.7). Catalysed by altronate hydrolase: HH212_21430.
Step 4: 2-Dehydro-3-deoxy-D-gluconate <=> 2-Dehydro-3-deoxy-6-phospho-D-gluconate. ATP + 2-Dehydro-3-deoxy-D-gluconate <=> ADP + 2-Dehydro-3-deoxy-6-phospho-D-gluconate (R01541, EC 2.7.1.45). Catalysed by 2-dehydro-3-deoxygluconokinase: HH212_20225, HH212_21455.
Step 5: 2-Dehydro-3-deoxy-6-phospho-D-gluconate <=> Pyruvate + D-Glyceraldehyde 3-phosphate. 2-Dehydro-3-deoxy-6-phospho-D-gluconate <=> D-Glyceraldehyde 3-phosphate + Pyruvate (R05605, EC 4.1.2.14). Catalysed by 2-dehydro-3-deoxyphosphogluconate aldolase / (4S)-4-hydroxy-2-oxoglutarate aldolase: eda (HH212_14085).

[Further reactions]
UDP-glucose <=> UDP-glucuronate. UDP-glucose + H2O + 2 NAD+ <=> UDP-glucuronate + 2 NADH + 2 H+ (R00286, EC 1.1.1.22). Catalysed by UDPglucose 6-dehydrogenase: HH212_01250, HH212_07670.
D-Glucose 1-phosphate => UDP-glucose. UTP + D-Glucose 1-phosphate <=> Diphosphate + UDP-glucose (R00289, EC 2.7.7.9). Catalysed by UTP--glucose-1-phosphate uridylyltransferase: galU (HH212_18265).
D-Glucuronate <=> D-Fructuronate (R01482, EC 5.3.1.12). Catalysed by glucuronate isomerase: uxaC.
L-Xylulose <=> L-Lyxose (R01906, EC 5.3.1.-). Catalysed by L-rhamnose isomerase / sugar isomerase: rhaI (HH212_19650).
D-Xylose => D-Xylonolactone. D-Xylose + NAD+ <=> D-Xylonolactone + NADH + H+ (R01429, EC 1.1.1.175). Catalysed by D-xylose 1-dehydrogenase: HH212_01990, HH212_20320.
D-Xylonolactone <=> D-Xylonate. D-Xylonolactone + H2O <=> D-Xylonate (R02427, EC 3.1.1.110). Catalysed by xylono-1,5-lactonase: HH212_20325.
D-Xylonate <=> 2-Dehydro-3-deoxy-D-xylonate. D-Xylonate <=> 2-Dehydro-3-deoxy-D-xylonate + H2O (R02429, EC 4.2.1.82). Catalysed by xylonate dehydratase: HH212_20330.
2,5-Dioxopentanoate => 2-Oxoglutarate. 2,5-Dioxopentanoate + NADP+ + H2O <=> 2-Oxoglutarate + NADPH + H+ (R00264, EC 1.2.1.26). Catalysed by 2,5-dioxopentanoate dehydrogenase: HH212_06010, HH212_20365.
D-Ribulose 5-phosphate <=> D-Xylulose 5-phosphate (R01529, EC 5.1.3.1). Catalysed by ribulose-phosphate 3-epimerase: rpe (HH212_04855).

[Modules complete in this genome]
Galacturonate degradation, bacteria, galacturonate => pyruvate + glyceraldehyde-3P (M00631)
